A KEGG organism pathway
Organism: Zalophus californianus (California sea lion) (Eukaryotes > Animals > Mammals > Carnivora)
Projected from a reference pathway through KEGG orthologs, so not all of it need apply to this organism.

Interactions and regulation (reference wiring, genes placed by orthology)
* PDGFRA activates PIK3CD group (PIK3CD, PIK3CB, PIK3CA, PIK3R1, PIK3R2, PIK3R3) and GRB2.
* GRB2 activates SOS1/SOS2.
* SOS1/SOS2 activates HRAS/KRAS/NRAS.
* HRAS/KRAS/NRAS activates RAF1.
* RAF1 activates MAP2K1/MAP2K2 by phosphorylation.
* MAP2K1/MAP2K2 activates MAPK3/MAPK1 by phosphorylation.
* MAPK3/MAPK1 activates ELK1 and SP1.
* PIK3CD group activates Phosphatidylinositol-3,4,5-trisphosphate.
* Phosphatidylinositol-3,4,5-trisphosphate activates AKT2/AKT3/AKT1.
* AKT2/AKT3/AKT1 activates IKBKG group (IKBKG, CHUK, IKBKB, 113930597 [IKBKG], 118356554 [IKBKG]) by phosphorylation.
* AKT2/AKT3/AKT1 inhibits the complex of TSC2 + TSC1.
* The complex of TSC2 + TSC1 inhibits RHEB.
* RHEB activates MTOR.
* MTOR inhibits EIF4EBP1/113933743 [EIF4EBP1]/113912763 [EIF4EBP1] by phosphorylation.
* MTOR activates RPS6KB2/RPS6KB1 by phosphorylation.
* IKBKG group indirectly activates NFKB1/RELA.
* EGFR activates GRB2.
* EGFR indirectly activates PIK3CD group.
* TNF activates TNFRSF1A.
* TNFRSF1A activates the complex of RIPK1 + TRADD + TRAF5 + TRAF2.
* The complex of RIPK1 + TRADD + TRAF5 + TRAF2 activates IKBKG group.
* IKBKG group phosphorylates NFKBIA.
* NFKBIA dissociates from NFKB1/RELA.
* NFKB1/RELA induces expression of 113907932 [CCL2], CCL5, CXCL8 and IL6.
* The complex of ITGAV + ITGB3 activates SRC.
* SRC activates RAC1 group (RAC1, RAC2, RAC3, 113919987 [RAC1]).
* RAC1 group inhibits RHOA/113930801 [RHOA].
* CGAS activates Cyclic GMP-AMP.
* Cyclic GMP-AMP activates STING1.
* STING1 activates TBK1.
* TBK1 activates IRF3 by phosphorylation.
* IRF3 induces expression of 113934655 [IFNA] group (113934655 [IFNA], 113934682 [IFNA], 113934985 [IFNA], 113934667 [IFNA], 113934678 [IFNA], 113912225 [IFNA]) and IFNB1.
* IL1B activates IL1R1.
* IL1R1 indirectly activates IKBKG group.
* GNB1 group (GNB1, GNB2, GNB3, GNB4, GNB5, GNG2, GNG3, GNG4, GNG5, GNG7, GNG8, GNG10, GNG11, GNG14, GNG13, GNGT1, GNGT2, 113910568 [GNB2], 113930871 [GNB2], 113920778 [GNG5], 113924224 [GNG10], 118356752 [GNG10], 113921542 [GNG10], 113925046 [GNG11], 113908830 [GNG11]) activates PIK3CD group.
* AKT2/AKT3/AKT1 activates IKBKG group by phosphorylation.
* GNAQ/GNA11 activates PLCB1 group (PLCB1, PLCB3, PLCB2, PLCB4).
* PLCB1 group activates D-myo-Inositol 1,4,5-trisphosphate and Diacylglycerol.
* D-myo-Inositol 1,4,5-trisphosphate activates ITPR1/ITPR2/ITPR3.
* Calcium cation activates CALML3 group (CALML3, CALM3, CALML6, CALM1, CALML4, CALM2, 113922995 [CALM], 113914077 [CALM], 113929195 [CALM], 113925822 [CALM], 113929739 [CALM], 113920384 [CALM], 113922505 [CALM], 118356210 [CALM]).
* CALML3 group binds PPP3CC group (PPP3CC, PPP3CA, PPP3CB, PPP3R2, PPP3R1).
* PPP3CC group activates NFATC1 group (NFATC1, NFATC2, NFATC3, NFATC4) by dephosphorylation.
* NFATC1 group induces expression of CXCL8 and PTGS2.
* PTGS2 indirectly activates Prostaglandin E2.
* Prostaglandin E2 activates PTGER1 group (PTGER1, PTGER2, PTGER3, PTGER4).
* PTGER1 group activates GNAS/113936968 [GNAS], GNAI3 group (GNAI3, GNAI2, GNAI1, GNAO1) and GNB1 group.
* PIK3CD group indirectly activates AKT2/AKT3/AKT1.
* AKT2/AKT3/AKT1 inhibits GSK3B.
* GSK3B inhibits CTNNB1.
* CTNNB1 induces expression of CCND1 and MYC.
* GNAI3 group inhibits ADCY1 group (ADCY1, ADCY2, ADCY3, ADCY4, ADCY5, ADCY6, ADCY7, ADCY8, ADCY9).
* ADCY1 group indirectly activates PRKACB/PRKACA.
* PRKACB/PRKACA indirectly activates CTNNB1.
* GNAS/113936968 [GNAS] activates ADCY1 group.
* GNA12/GNA13 activates ARHGEF1 group (ARHGEF1, ARHGEF11, ARHGEF12, AKAP13).
* ARHGEF1 group activates RHOA/113930801 [RHOA].
* RHOA/113930801 [RHOA] activates ROCK1/ROCK2.
* ROCK1/ROCK2 activates CTNNB1.
* IL6 activates IL6R.
* IL6R activates JAK1.
* JAK1 activates STAT3.
* STAT3 induces expression of CCND1, PTGS2 and VEGFA.
* GNB1 group activates PLCB1 group.
* GNB1 group indirectly activates RHOA/113930801 [RHOA].
* RHOA/113930801 [RHOA] indirectly activates MAP2K6.
* MAP2K6 activates MAPK11 group (MAPK11, MAPK14, MAPK12, MAPK13).
* MAPK11 group indirectly activates CREB1 group (CREB1, ATF2, ATF4, CREB3L4, CREB3, CREB3L1, CREB3L3, CREB3L2, CREB5, ATF6B).
* CXCL12 activates CXCR4.
* CXCR4 activates GNB1 group.
* PRKACB/PRKACA activates CREB1 group.
* Calcium cation activates PRKCA/PRKCB/PRKCG.
* PRKCA/PRKCB/PRKCG indirectly activates PTK2B.
* PTK2B activates the complex of PTK2 + CRKL/CRK + BCAR1 + PXN.
* IL10RA/IL10RB activates JAK1.
* The complex of TAP1/TAP2 + TAPBP binds the complex of PDIA3/113911802 [PDIA3] + CALR/113930887 [CALR].
* The complex of PDIA3/113911802 [PDIA3] + CALR/113930887 [CALR] binds 113926316 [MHC1] group (113926316 [MHC1], 113927768 [MHC1], 113927989 [MHC1], 113926585 [MHC1], 113915714 [MHC1], 113915700 [MHC1], 113915741 [MHC1], 118357226 [MHC1]).
* 113926316 [MHC1] group binds B2M.
* MDM2 inhibits TP53.
* TP53 induces expression of CDKN1A.
* CDKN1A inhibits the complex of CDK4/CDK6 + CCND1.
* The complex of CDK4/CDK6 + CCND1 phosphorylates RB1.
* RB1 dissociates from E2F1/E2F2/E2F3.
* CCL5 activates CCR1/113918189 [CCR3]/113918767 [CCR5].
* TNFRSF1A binds TRADD.
* TRADD activates FADD/113931151 [FADD].
* FADD/113931151 [FADD] activates CASP8.
* CASP8 activates BID and CASP3.
* BID activates BAX and BAK1.
* BAK1 activates 113911261 [CYC]/113926974 [CYC].
* 113911261 [CYC]/113926974 [CYC] activates CASP9.
* CASP9 activates CASP3.
* BAX activates 113911261 [CYC]/113926974 [CYC].
* FASLG activates FAS.
* FAS activates FADD/113931151 [FADD].

Genes
* PDGFRA (113925340): platelet-derived growth factor receptor alpha [K04363; EC 2.7.10.1]
* PIK3CD (113924761): phosphatidylinositol 4,5-bisphosphate 3-kinase catalytic subunit delta isoform isoform X1 [K00922; EC 2.7.1.153]
* PIK3CB (113917022): phosphatidylinositol 4,5-bisphosphate 3-kinase catalytic subunit beta isoform isoform X1 [K00922; EC 2.7.1.153]
* PIK3CA (113918898): phosphatidylinositol 4,5-bisphosphate 3-kinase catalytic subunit alpha isoform [K00922; EC 2.7.1.153]
* PIK3R1 (113928897): phosphatidylinositol 3-kinase regulatory subunit alpha isoform X1 [K02649]
* PIK3R2 (113917179): phosphatidylinositol 3-kinase regulatory subunit beta [K02649]
* PIK3R3 (113911688): phosphatidylinositol 3-kinase regulatory subunit gamma isoform X1 [K02649]
* AKT2 (113935537): RAC-beta serine/threonine-protein kinase isoform X1 [K04456; EC 2.7.11.1]
* AKT3 (113932035): RAC-gamma serine/threonine-protein kinase isoform X1 [K04456; EC 2.7.11.1]
* AKT1 (113910017): RAC-alpha serine/threonine-protein kinase isoform X1 [K04456; EC 2.7.11.1]
* TSC1 (113934213): hamartin isoform X1 [K07206]
* TSC2 (113933431): tuberin isoform X1 [K07207]
* RHEB (113911233): GTP-binding protein Rheb [K07208]
* MTOR (113929550): serine/threonine-protein kinase mTOR isoform X1 [K07203; EC 2.7.11.1]
* EIF4EBP1 (113924910): eukaryotic translation initiation factor 4E-binding protein 1 [K07205]
* 113933743: eukaryotic translation initiation factor 4E binding protein 1 [K07205]
* 113912763: eukaryotic translation initiation factor 4E binding protein 1 [K07205]
* RPS6KB2 (113914285): ribosomal protein S6 kinase beta-2 isoform X1 [K04688; EC 2.7.11.1]
* RPS6KB1 (113908204): ribosomal protein S6 kinase beta-1 isoform X1 [K04688; EC 2.7.11.1]
* CHUK (113923411): inhibitor of nuclear factor kappa-B kinase subunit alpha isoform X1 [K04467; EC 2.7.11.10]
* IKBKB (113924180): LOW QUALITY PROTEIN: inhibitor of nuclear factor kappa-B kinase subunit beta [K07209; EC 2.7.11.10]
* 113930597: inhibitor of nuclear factor kappa-B kinase subunit gamma [K07210]
* IKBKG (113930605): NF-kappa-B essential modulator isoform X1 [K07210]
* 118356554: inhibitor of nuclear factor kappa-B kinase subunit gamma [K07210]
* NFKB1 (113924266): nuclear factor NF-kappa-B p105 subunit isoform X1 [K02580]
* RELA (113914948): transcription factor p65 [K04735]
* EGFR (113911010): epidermal growth factor receptor isoform X1 [K04361; EC 2.7.10.1]
* GRB2 (113939579): growth factor receptor-bound protein 2 isoform X1 [K04364]
* SOS1 (113937127): son of sevenless homolog 1 isoform X1 [K03099]
* SOS2 (113908972): son of sevenless homolog 2 isoform X1 [K03099]
* HRAS (113914876): GTPase HRas isoform X1 [K02833]
* KRAS (113921792): GTPase KRas isoform X1 [K07827]
* NRAS (113931879): GTPase NRas [K07828]
* RAF1 (113916244): RAF proto-oncogene serine/threonine-protein kinase isoform X1 [K04366; EC 2.7.11.1]
* MAP2K1 (113908979): dual specificity mitogen-activated protein kinase kinase 1 isoform X1 [K04368; EC 2.7.12.2]
* MAP2K2 (113917006): dual specificity mitogen-activated protein kinase kinase 2 isoform X1 [K04369; EC 2.7.12.2]
* MAPK3 (113933258): mitogen-activated protein kinase 3 [K04371; EC 2.7.11.24]
* MAPK1 (113912320): mitogen-activated protein kinase 1 [K04371; EC 2.7.11.24]
* ELK1 (113930372): ETS domain-containing protein Elk-1 isoform X1 [K04375]
* SP1 (113921297): transcription factor Sp1 [K04684]
* ITGAV (113919409): integrin alpha-V isoform X1 [K06487]
* ITGB3 (113939702): integrin beta-3 [K06493]
* SRC (113937725): proto-oncogene tyrosine-protein kinase Src isoform X2 [K05704; EC 2.7.10.2]
* RAC1 (113932378): ras-related C3 botulinum toxin substrate 1 [K04392]
* 113919987: Ras-related C3 botulinum toxin substrate 1 [K04392]
* RAC2 (113922696): ras-related C3 botulinum toxin substrate 2 isoform X1 [K07860]
* RAC3 (113908122): ras-related C3 botulinum toxin substrate 3 isoform X1 [K07861]
* 113930801: Ras homolog gene family, member A [K04513]
* RHOA (113916294): transforming protein RhoA [K04513]
* CGAS (113926618): cyclic GMP-AMP synthase [K17834; EC 2.7.7.86]
* STING1 (113929903): stimulator of interferon genes protein isoform X1 [K12654]
* TBK1 (113921986): serine/threonine-protein kinase TBK1 isoform X1 [K05410; EC 2.7.11.10]
* IRF3 (113936398): interferon regulatory factor 3 isoform X1 [K05411]
* 113934655: interferon alpha [K05414]
* 113934682: interferon alpha [K05414]
* 113934985: interferon alpha [K05414]
* 113934667: interferon alpha [K05414]
* 113934678: interferon alpha [K05414]
* 113912225: interferon alpha [K05414]
* IFNB1 (113934419): interferon beta [K05415]
* TNF (113927740): tumor necrosis factor [K03156]
* TNFRSF1A (113922015): tumor necrosis factor receptor superfamily member 1A [K03158]
* RIPK1 (113927116): receptor-interacting serine/threonine-protein kinase 1 isoform X1 [K02861; EC 2.7.11.1]
* TRADD (113935781): tumor necrosis factor receptor type 1-associated DEATH domain protein [K03171]
* TRAF5 (113933278): TNF receptor-associated factor 5 isoform X1 [K09849]
* TRAF2 (113934602): TNF receptor-associated factor 2 isoform X1 [K03173; EC 2.3.2.27]
* IL1B (113937839): interleukin-1 beta [K04519]
* IL1R1 (113938587): interleukin-1 receptor type 1 isoform X1 [K04386]
* NFKBIA (113910226): NF-kappa-B inhibitor alpha isoform X1 [K04734]
* 113907932: C-C motif chemokine 2 [K14624]
* CCL5 (113939093): C-C motif chemokine 5 [K12499]
* CXCL8 (113925270): interleukin-8 [K10030]
* IL6 (113911910): interleukin-6 [K05405]
* GNB1 (113939549): guanine nucleotide-binding protein G(I)/G(S)/G(T) subunit beta-1 [K04536]
* GNB2 (113933707): guanine nucleotide-binding protein G(I)/G(S)/G(T) subunit beta-2 [K04537]
* 113910568: guanine nucleotide-binding protein G(I)/G(S)/G(T) subunit beta-2 [K04537]
* 113930871: guanine nucleotide-binding protein G(I)/G(S)/G(T) subunit beta-2 [K04537]
* GNB3 (113921349): guanine nucleotide-binding protein G(I)/G(S)/G(T) subunit beta-3 isoform X1 [K07825]
* GNB4 (113917860): guanine nucleotide-binding protein subunit beta-4 [K04538]
* GNB5 (113910139): guanine nucleotide-binding protein subunit beta-5 [K04539]
* GNG2 (113910148): guanine nucleotide-binding protein G(I)/G(S)/G(O) subunit gamma-2 [K07826]
* GNG3 (113914021): guanine nucleotide-binding protein G(I)/G(S)/G(O) subunit gamma-3 [K04540]
* GNG4 (113923917): guanine nucleotide-binding protein G(I)/G(S)/G(O) subunit gamma-4 [K04541]
* 113920778: guanine nucleotide-binding protein G(I)/G(S)/G(O) subunit gamma-5 [K04542]
* GNG5 (113938552): guanine nucleotide-binding protein G(I)/G(S)/G(O) subunit gamma-5 [K04542]
* GNG7 (113916388): guanine nucleotide-binding protein G(I)/G(S)/G(O) subunit gamma-7 [K04543]
* GNG8 (113936668): guanine nucleotide-binding protein G(I)/G(S)/G(O) subunit gamma-8 [K04544]
* GNG10 (113934076): guanine nucleotide-binding protein G(I)/G(S)/G(O) subunit gamma-10 [K04545]
* 113924224: guanine nucleotide-binding protein G(I)/G(S)/G(O) subunit gamma-10 [K04545]
* 118356752: guanine nucleotide-binding protein G(I)/G(S)/G(O) subunit gamma-10 [K04545]
* 113921542: guanine nucleotide-binding protein G(I)/G(S)/G(O) subunit gamma-10 [K04545]
* GNG11 (113911303): guanine nucleotide-binding protein G(I)/G(S)/G(O) subunit gamma-11 [K04546]
* 113925046: guanine nucleotide-binding protein G(I)/G(S)/G(O) subunit gamma-11 [K04546]
* 113908830: guanine nucleotide-binding protein G(I)/G(S)/G(O) subunit gamma-11 [K04546]
* GNG14 (113916979): putative guanine nucleotide-binding protein G(I)/G(S)/G(O) subunit gamma-14 [K04347]
* GNG13 (113933485): guanine nucleotide-binding protein G(I)/G(S)/G(O) subunit gamma-13 isoform X1 [K04547]
* GNGT1 (113911302): guanine nucleotide-binding protein G(T) subunit gamma-T1 [K04548]
* GNGT2 (113939476): guanine nucleotide-binding protein G(I)/G(S)/G(O) subunit gamma-T2 [K04549]
* GNAQ (113934691): guanine nucleotide-binding protein G(q) subunit alpha [K04634]
* GNA11 (113917830): guanine nucleotide-binding protein subunit alpha-11 [K04635]
* PLCB1 (113937245): 1-phosphatidylinositol 4,5-bisphosphate phosphodiesterase beta-1 isoform X1 [K05858; EC 3.1.4.11]
* PLCB3 (113915286): 1-phosphatidylinositol 4,5-bisphosphate phosphodiesterase beta-3 [K05858; EC 3.1.4.11]
* PLCB2 (113909205): 1-phosphatidylinositol 4,5-bisphosphate phosphodiesterase beta-2 isoform X1 [K05858; EC 3.1.4.11]
* PLCB4 (113937989): 1-phosphatidylinositol 4,5-bisphosphate phosphodiesterase beta-4 isoform X1 [K05858; EC 3.1.4.11]
* ITPR1 (113918169): inositol 1,4,5-trisphosphate receptor type 1 isoform X1 [K04958]
* ITPR2 (113921922): inositol 1,4,5-trisphosphate receptor type 2 isoform X1 [K04959]
* ITPR3 (113927035): inositol 1,4,5-trisphosphate receptor type 3 isoform X1 [K04960]
* 113922995: calmodulin [K02183]
* CALML3 (113923011): LOW QUALITY PROTEIN: calmodulin-like protein 3 [K02183]
* CALM3 (113936086): calmodulin-3 [K02183]
* 113914077: calmodulin [K02183]
* 113929195: calmodulin [K02183]
* 113925822: calmodulin [K02183]
* 113929739: calmodulin [K02183]
* CALML6 (113914445): calmodulin-like protein 6 [K02183]
* CALM1 (113908798): calmodulin-1 [K02183]
* CALML4 (113910547): LOW QUALITY PROTEIN: calmodulin-like protein 4 [K02183]
* 113920384: calmodulin [K02183]
* CALM2 (113937538): calmodulin-2 [K02183]
* 113922505: calmodulin [K02183]
* 118356210: calmodulin [K02183]
* PPP3CC (113924138): serine/threonine-protein phosphatase 2B catalytic subunit gamma isoform isoform X1 [K04348; EC 3.1.3.16]
* PPP3CA (113924414): serine/threonine-protein phosphatase 2B catalytic subunit alpha isoform isoform X1 [K04348; EC 3.1.3.16]
* PPP3CB (113919467): serine/threonine-protein phosphatase 2B catalytic subunit beta isoform isoform X1 [K04348; EC 3.1.3.16]
* PPP3R2 (113934908): calcineurin subunit B type 2 [K06268]
* PPP3R1 (113937385): calcineurin subunit B type 1 [K06268]
* NFATC1 (113926172): nuclear factor of activated T-cells, cytoplasmic 1 isoform X1 [K04446]
* NFATC2 (113938162): nuclear factor of activated T-cells, cytoplasmic 2 isoform X1 [K17332]
* NFATC3 (113935527): nuclear factor of activated T-cells, cytoplasmic 3 isoform X1 [K17333]
* NFATC4 (113910134): nuclear factor of activated T-cells, cytoplasmic 4 isoform X1 [K17334]
* PTGS2 (113933515): prostaglandin G/H synthase 2 [K11987; EC 1.14.99.1]
* GNAI3 (113930637): guanine nucleotide-binding protein G(i) subunit alpha [K04630]
* GNAI2 (113917448): guanine nucleotide-binding protein G(i) subunit alpha-2 [K04630]
* GNAI1 (113911420): guanine nucleotide-binding protein G(i) subunit alpha-1 [K04630]
* GNAO1 (113935890): guanine nucleotide-binding protein G(o) subunit alpha isoform X1 [K04534]
* ADCY1 (113911474): adenylate cyclase type 1 [K08041; EC 4.6.1.1]
* ADCY2 (113929853): adenylate cyclase type 2 [K08042; EC 4.6.1.1]
* ADCY3 (113937275): adenylate cyclase type 3 isoform X1 [K08043; EC 4.6.1.1]
* ADCY4 (113908984): adenylate cyclase type 4 isoform X1 [K08044; EC 4.6.1.1]
* ADCY5 (113917313): adenylate cyclase type 5 [K08045; EC 4.6.1.1]
* ADCY6 (113922228): adenylate cyclase type 6 isoform X1 [K08046; EC 4.6.1.1]
* ADCY7 (113935770): adenylate cyclase type 7 isoform X1 [K08047; EC 4.6.1.1]
* ADCY8 (113934371): adenylate cyclase type 8 isoform X1 [K08048; EC 4.6.1.1]
* ADCY9 (113932237): adenylate cyclase type 9 [K08049; EC 4.6.1.1]
* PRKACB (113931821): LOW QUALITY PROTEIN: cAMP-dependent protein kinase catalytic subunit beta [K04345; EC 2.7.11.11]
* PRKACA (113916866): cAMP-dependent protein kinase catalytic subunit alpha isoform X1 [K04345; EC 2.7.11.11]
* CCL3L3 (113908217): C-C motif chemokine 3-like 1 [K05408]
* 113939090: C-C motif chemokine 3 [K05408]
* 113939711: C-C motif chemokine 3 [K05408]
* 113908218: C-C motif chemokine 4 [K12964]
* CX3CL1 (113936197): fractalkine [K05508]
* GNA12 (113933210): guanine nucleotide-binding protein subunit alpha-12 [K04346]
* GNA13 (113939205): guanine nucleotide-binding protein subunit alpha-13 [K04639]
* ARHGEF1 (113936356): rho guanine nucleotide exchange factor 1 isoform X1 [K12330]
* ARHGEF11 (113931956): rho guanine nucleotide exchange factor 11 isoform X1 [K12331]
* ARHGEF12 (113915523): rho guanine nucleotide exchange factor 12 isoform X1 [K07532]
* AKAP13 (113909082): A-kinase anchor protein 13 isoform X1 [K16529]
* ROCK1 (113912439): rho-associated protein kinase 1 isoform X1 [K04514; EC 2.7.11.39]
* ROCK2 (113937156): rho-associated protein kinase 2 isoform X1 [K17388; EC 2.7.11.39]
* CTNNB1 (113917714): catenin beta-1 [K02105]
* PTGER1 (113916281): prostaglandin E2 receptor EP1 subtype [K04258]
* PTGER2 (113910179): prostaglandin E2 receptor EP2 subtype [K04259]
* PTGER3 (113934232): prostaglandin E2 receptor EP3 subtype isoform X1 [K04260]
* PTGER4 (113929210): prostaglandin E2 receptor EP4 subtype [K04261]
* 113936968: guanine nucleotide-binding protein G(s) subunit alpha [K04632]
* GNAS (113936966): guanine nucleotide-binding protein G(s) subunit alpha isoforms XLas isoform X1 [K04632]
* GSK3B (113918509): glycogen synthase kinase-3 beta isoform X1 [K03083; EC 2.7.11.26]
* CCND1 (113914083): G1/S-specific cyclin-D1 [K04503]
* MYC (113911568): myc proto-oncogene protein isoform X1 [K04377]
* IL6R (113932706): interleukin-6 receptor subunit alpha isoform X1 [K05055]
* JAK1 (113908976): tyrosine-protein kinase JAK1 [K11217; EC 2.7.10.2]
* STAT3 (113939486): signal transducer and activator of transcription 3 isoform X1 [K04692]
* VEGFA (113927959): vascular endothelial growth factor A [K05448]
* MAP2K6 (113908216): LOW QUALITY PROTEIN: dual specificity mitogen-activated protein kinase kinase 6 [K04433; EC 2.7.12.2]
* MAPK11 (113923113): mitogen-activated protein kinase 11 isoform X1 [K04441; EC 2.7.11.24]
* MAPK14 (113926549): mitogen-activated protein kinase 14 isoform X1 [K04441; EC 2.7.11.24]
* MAPK12 (113921975): mitogen-activated protein kinase 12 isoform X1 [K04441; EC 2.7.11.24]
* MAPK13 (113927499): mitogen-activated protein kinase 13 isoform X1 [K04441; EC 2.7.11.24]
* CREB1 (113919503): cyclic AMP-responsive element-binding protein 1 isoform X1 [K05870]
* ATF2 (113919173): cyclic AMP-dependent transcription factor ATF-2 isoform X1 [K04450]
* ATF4 (113921771): cyclic AMP-dependent transcription factor ATF-4 [K04374]
* CREB3L4 (113933699): cyclic AMP-responsive element-binding protein 3-like protein 4 isoform X1 [K09048]
* CREB3 (113934022): cyclic AMP-responsive element-binding protein 3 [K09048]
* CREB3L1 (113914325): cyclic AMP-responsive element-binding protein 3-like protein 1 [K09048]
* CREB3L3 (113917002): cyclic AMP-responsive element-binding protein 3-like protein 3 isoform X1 [K09048]
* CREB3L2 (113911293): cyclic AMP-responsive element-binding protein 3-like protein 2 isoform X1 [K09048]
* CREB5 (113911563): cyclic AMP-responsive element-binding protein 5 isoform X1 [K09047]
* ATF6B (113926300): cyclic AMP-dependent transcription factor ATF-6 beta isoform X1 [K09049]
* CXCL12 (113919912): stromal cell-derived factor 1 isoform X1 [K10031]
* CXCR4 (113919282): C-X-C chemokine receptor type 4 isoform X1 [K04189]
* PRKCA (113939477): protein kinase C alpha type isoform X1 [K02677; EC 2.7.11.13]
* PRKCB (113932280): protein kinase C beta type isoform X1 [K19662; EC 2.7.11.13]
* PRKCG (113935801): protein kinase C gamma type isoform X1 [K19663; EC 2.7.11.13]
* PTK2B (113924963): protein-tyrosine kinase 2-beta isoform X1 [K05871; EC 2.7.10.2]
* PTK2 (113910123): focal adhesion kinase 1 isoform X1 [K05725; EC 2.7.10.2]
* BCAR1 (113936040): breast cancer anti-estrogen resistance protein 1 isoform X1 [K05726]
* CRKL (113912750): crk-like protein [K04438]
* CRK (113939500): adapter molecule crk isoform X1 [K04438]
* PXN (113912633): paxillin isoform X1 [K05760]
* IL10RA (113914150): interleukin-10 receptor subunit alpha isoform X1 [K05134]
* IL10RB (113918090): interleukin-10 receptor subunit beta [K05135]
* CXCR2 (113920300): C-X-C chemokine receptor type 2 isoform X1 [K05050]
* CCR1 (113918188): C-C chemokine receptor type 1 [K04176]
* 113918189: C-C chemokine receptor type 3 [K04178]
* 113918767: C-C chemokine receptor type 5 isoform X1 [K04180]
* TAP1 (113926807): antigen peptide transporter 1 [K05653; EC 7.4.2.14]
* TAP2 (113927043): antigen peptide transporter 2 [K05654; EC 7.4.2.14]
* TAPBP (113927262): tapasin [K08058]
* PDIA3 (113908900): protein disulfide-isomerase A3 [K08056; EC 5.3.4.1]
* 113911802: LOW QUALITY PROTEIN: protein disulfide-isomerase A3-like [K08056; EC 5.3.4.1]
* CALR (113918790): calreticulin [K08057]
* 113930887: calreticulin [K08057]
* 113926316: MHC class I antigen [K06751]
* 113927768: MHC class I antigen [K06751]
* 113927989: MHC class I antigen [K06751]
* 113926585: MHC class I antigen [K06751]
* 113915714: MHC class I antigen [K06751]
* 113915700: MHC class I antigen [K06751]
* 113915741: MHC class I antigen [K06751]
* 118357226: MHC class I antigen [K06751]
* B2M (113910221): beta-2-microglobulin [K08055]
* MDM2 (113921844): E3 ubiquitin-protein ligase Mdm2 isoform X1 [K06643; EC 2.3.2.27]
* TP53 (113939587): cellular tumor antigen p53 isoform X1 [K04451]
* CDKN1A (113927327): cyclin-dependent kinase inhibitor 1 [K06625]
* CDK4 (113921783): cyclin-dependent kinase 4 [K02089; EC 2.7.11.22]
* CDK6 (113911106): cyclin-dependent kinase 6 [K02091; EC 2.7.11.22]
* RB1 (113919651): retinoblastoma-associated protein isoform X1 [K06618]
* E2F1 (113938493): transcription factor E2F1 [K17454]
* E2F2 (113912376): transcription factor E2F2 [K09389]
* E2F3 (113927180): transcription factor E2F3 isoform X1 [K06620]
* FASLG (113931754): tumor necrosis factor ligand superfamily member 6 [K04389]
* FAS (113921804): tumor necrosis factor receptor superfamily member 6 [K04390]
* FADD (113914747): FAS-associated death domain protein [K02373]
* 113931151: FAS-associated death domain protein [K02373]
* CASP8 (113919983): caspase-8 [K04398; EC 3.4.22.61]
* BID (113922975): BH3-interacting domain death agonist isoform X1 [K04726]
* BAX (113935677): apoptosis regulator BAX isoform X1 [K02159]
* BAK1 (113927365): bcl-2 homologous antagonist/killer isoform X1 [K14021]
* 113911261: cytochrome c [K08738]
* 113926974: cytochrome c [K08738]
* CASP9 (113909591): LOW QUALITY PROTEIN: caspase-9 [K04399; EC 3.4.22.62]
* CASP3 (113924509): caspase-3 isoform X1 [K02187; EC 3.4.22.56]

Compounds on the reference map, across all species
Calcium cation; Diacylglycerol; Prostaglandin E2; D-myo-Inositol 1,4,5-trisphosphate; Phosphatidylinositol-3,4,5-trisphosphate; Cyclic GMP-AMP

Name of this pathway: Human cytomegalovirus infection - Zalophus californianus (California sea lion)
KEGG pathway zca05163
Class: Human Diseases > Infectious disease: viral

Human cytomegalovirus (HCMV) is an enveloped, double-stranded DNA virus that is a member of beta-herpesvirus family. HCMV is best known for causing significant morbidity and mortality in immunocompromised populations. As with other herpesviruses, HCMV gB and gH/gL envelope glycoproteins are essential for virus entry. HCMV gB could activate the PDGFRA, and induce activation of the oncogenic PI3-K/AKT pathway. Though it is unlikely that HCMV by itself can act as an oncogenic factor, HCMV may have an oncomodulatory role, to catalyze an oncogenic process that has already been initiated. US28, one of the four HCMV-encoded vGPCRs (US27, US28, UL33 and UL78), also has a specific role in the oncomodulatory properties. In addition, HCMV has developed numerous mechanisms for manipulating the host immune system. The virally encoded US2, US3, US6 and US11 gene products all interfere with major histocompatibility complex (MHC) class I antigen presentation. HCMV encodes several immediate early (IE) antiapoptotic proteins (IE1, IE2, vMIA and vICA). These proteins might avoid immune clearance of infected tumor cells by cytotoxic lymphocytes and NK cells.

Related pathways
* Arachidonic acid metabolism; Proteasome; MAPK signaling pathway; NF-kappa B signaling pathway; Cell cycle; mTOR signaling pathway; PI3K-Akt signaling pathway; Apoptosis; Antigen processing and presentation; Cytosolic DNA-sensing pathway; JAK-STAT signaling pathway; TNF signaling pathway; Regulation of actin cytoskeleton
